MapMan bin: Protein homeostasis > ubiquitin-proteasome system > ubiquitin-fold protein deconjugation > RUB deconjugation > COP9 signalosome complex > component CSN1
Species: Panicum hallii
Database: MapMan bin assignment (PLAZA 5.0)
Identifier: 19.2.3.3.1.1
Parent bin: Protein homeostasis > ubiquitin-proteasome system > ubiquitin-fold protein deconjugation > RUB deconjugation > COP9 signalosome complex

Genes assigned to this bin (1):
- Pahal.9G631600
